Glutathione metabolism - Leucobacter insecticola
KEGG pathway lins00480
Organism: Leucobacter insecticola (Prokaryotes > Bacteria > Actinomycetota > Leucobacter)
Genes are placed on KEGG's reference pathway by orthology. The organism may not use every step.
Class: Metabolism > Metabolism of other amino acids

Reactions
  L-Glutamate => gamma-L-Glutamyl-L-cysteine. ATP + L-Glutamate + L-Cysteine <=> ADP + Orthophosphate + gamma-L-Glutamyl-L-cysteine (R00894, EC 6.3.2.2). Catalysed by glutamate---cysteine ligase / carboxylate-amine ligase: G7067_07815.
  5-Oxoproline => L-Glutamate. ATP + 5-Oxoproline + 2 H2O <=> ADP + Orthophosphate + L-Glutamate (R00251, EC 3.5.2.9). Catalysed by 5-oxoprolinase (ATP-hydrolysing) subunit A: pxpA (G7067_02245).
  Glutathione => Glutathione disulfide. Hydrogen peroxide + 2 Glutathione <=> Glutathione disulfide + 2 H2O (R00274, EC 1.11.1.9). Catalysed by glutathione peroxidase: G7067_09500.
  Cys-Gly => Glycine + L-Cysteine. Cys-Gly + H2O <=> L-Cysteine + Glycine (R00899, EC 3.4.11.1). Catalysed by leucyl aminopeptidase: G7067_00010.
  R-S-Cysteinylglycine => S-Substituted L-cysteine + Glycine. R-S-Cysteinylglycine + H2O <=> S-Substituted L-cysteine + Glycine (R04951, EC 3.4.11.1). Catalysed by leucyl aminopeptidase: G7067_00010.
  NADP+ => NADPH. Isocitrate + NADP+ <=> 2-Oxoglutarate + CO2 + NADPH + H+ (R00267, EC 1.1.1.42). Catalysed by isocitrate dehydrogenase: G7067_04465.

Compounds on the reference map, across all species
NADPH; NADP+; Acetyl-CoA; L-Glutamate; Glycine; Glutathione; Ascorbate; L-Ornithine; L-Cysteine; Glutathione disulfide; Putrescine; L-Amino acid; Spermidine; gamma-L-Glutamyl-L-cysteine; Spermine; RX; Cys-Gly; Cadaverine; 5-Oxoproline; Trypanothione; R-S-Glutathione; Trypanothione disulfide; Bis-gamma-glutamylcystine; (5-L-Glutamyl)-L-amino acid; Dehydroascorbate; S-Substituted L-cysteine; S-Substituted N-acetyl-L-cysteine; R-S-Cysteinylglycine; Glutathionylspermidine; Glutathionylspermine; Bis(glutathionyl)spermine; Bis(glutathionyl)spermine disulfide; Aminopropylcadaverine; Glutathionylaminopropylcadaverine; Homotrypanothione; Homotrypanothione disulfide; Tryparedoxin; Tryparedoxin disulfide

Related pathways
  Arginine biosynthesis; Alanine, aspartate and glutamate metabolism; Cysteine and methionine metabolism; Taurine and hypotaurine metabolism; Cyanoamino acid metabolism
